Glycogen biosynthesis in Pantoea coffeiphila

Class: Glycan biosynthesis. Proteins placed by automatic annotation (unreviewed entries).

Member: glucose-1-phosphate adenylyltransferase (EC 2.7.7.27). Genes: glgC (CQW29_07925, A0A2S9IE34)
  alpha-D-glucose 1-phosphate + ATP + H(+) = ADP-alpha-D-glucose + diphosphate [RHEA:12120]
Member: starch synthase (EC 2.4.1.21). Genes: glgA (CQW29_07930, A0A2S9IE41)
  [(1->4)-alpha-D-glucosyl](n) + ADP-alpha-D-glucose = [(1->4)-alpha-D-glucosyl](n+1) + ADP + H(+) [RHEA:18189]
Other members. Genes: glgB (CQW29_07915, A0A2S9IE40)
